Pyrimidine degradation in Candidatus Schneideria nysicola

Genome GCF_019923565.1 (Gammaproteobacteria); 1 of 7 orthologous groups present.

- UraA, Xanthine/uracil permease (COG2233): KEC37_RS00250 (WP_223139632.1, 464 aa)
Not found in this genome: SsuD (COG2141), PncA (COG1335), RidA (COG0251), NfnB (COG0778), YdfG (COG4221), RutF (COG1853)
